Organism: Pseudotabrizicola algicola. Proteins placed by automatic annotation (unreviewed entries).

Member: phosphatidylglycerol--prolipoprotein diacylglyceryl transferase (EC 2.5.1.145). Genes: lgt (G3572_12145, A0A6B3RLN8)
  L-cysteinyl-[prolipoprotein] + a 1,2-diacyl-sn-glycero-3-phospho-(1'-sn-glycerol) = an S-1,2-diacyl-sn-glyceryl-L-cysteinyl-[prolipoprotein] + sn-glycerol 1-phosphate + H(+) [RHEA:56712]

Pathway: lipoprotein biosynthesis (diacylglyceryl transfer) (protein modification) in Pseudotabrizicola algicola.
